# Glyma.04G044900 targets

Organism: Glycine max
Source: PlantRegMap
Method: promoter motif matches that lie in conserved elements or pass the FunTFBS conservation filter

Targets with a functional binding site (FunTFBS) (66):
Glyma.05G099700 Glyma.18G141200 Glyma.20G240500 Glyma.06G044100 Glyma.18G173600 Glyma.18G078100 Glyma.15G199000 Glyma.04G183800 Glyma.19G247300 Glyma.11G005900 Glyma.04G058000 Glyma.13G114800 Glyma.18G170800 Glyma.07G170500 Glyma.13G188500 Glyma.04G034200 Glyma.08G252600 Glyma.20G159700 Glyma.13G155700 Glyma.05G162500 Glyma.20G206900 Glyma.17G027300 Glyma.10G053800 Glyma.06G135500 Glyma.06G161900
Glyma.06G169100 Glyma.09G017100 Glyma.15G180900 Glyma.07G204500 Glyma.11G020700 Glyma.10G286500 Glyma.06G195900 Glyma.09G131200 Glyma.11G114800 Glyma.09G272700 Glyma.06G074200 Glyma.U026100 Glyma.03G161900 Glyma.06G051900 Glyma.02G295100 Glyma.18G245900 Glyma.09G011300 Glyma.12G104000 Glyma.08G209500 Glyma.19G235100 Glyma.03G056000 Glyma.19G157800 Glyma.19G247400 Glyma.20G201000 Glyma.09G157900
Glyma.07G259100 Glyma.14G078800 Glyma.02G089000 Glyma.18G002000 Glyma.05G151400 Glyma.15G020800 Glyma.10G081300 Glyma.10G297600 Glyma.15G270200 Glyma.07G065500 Glyma.04G015600 Glyma.07G030700 Glyma.15G150000 Glyma.09G149200 Glyma.08G067100 Glyma.16G146000

Targets with a motif in a conserved element (703):
Glyma.01G022500, Glyma.01G032600, Glyma.01G032700, Glyma.01G038900, Glyma.01G046800, Glyma.01G059300, Glyma.01G062900, Glyma.01G063100, Glyma.01G063500, Glyma.01G064500, Glyma.01G071800, Glyma.01G075900, Glyma.01G086600, Glyma.01G089700, Glyma.01G105400, Glyma.01G110800, Glyma.01G116400, Glyma.01G119300, Glyma.01G127800, Glyma.01G134000, Glyma.01G144400, Glyma.01G145600, Glyma.01G151400, Glyma.01G152700, Glyma.01G161100,
Glyma.01G166800, Glyma.01G173400, Glyma.01G184200, Glyma.01G191800, Glyma.01G194800, Glyma.01G218300, Glyma.01G227200, Glyma.01G230000, Glyma.01G230700, Glyma.01G231000, Glyma.01G231100, Glyma.01G232900, Glyma.01G233400, Glyma.01G241400, Glyma.02G000300, Glyma.02G001600, Glyma.02G004500, Glyma.02G006700, Glyma.02G012200, Glyma.02G025700, Glyma.02G039000, Glyma.02G056200, Glyma.02G076100, Glyma.02G094400, Glyma.02G094800,
Glyma.02G096600, Glyma.02G102600, Glyma.02G107000, Glyma.02G111800, Glyma.02G121000, Glyma.02G121100, Glyma.02G142500, Glyma.02G146500, Glyma.02G146900, Glyma.02G155900, Glyma.02G165200, Glyma.02G166600, Glyma.02G169400, Glyma.02G169900, Glyma.02G170100, Glyma.02G209100, Glyma.02G218900, Glyma.02G219400, Glyma.02G255000, Glyma.02G263600, Glyma.02G263700, Glyma.02G264600, Glyma.02G274600, Glyma.02G275900, Glyma.02G279300,
Glyma.02G296400, Glyma.02G302800, Glyma.03G015000, Glyma.03G017100, Glyma.03G031800, Glyma.03G040200, Glyma.03G048000, Glyma.03G059300, Glyma.03G062600, Glyma.03G063900, Glyma.03G065600, Glyma.03G070500, Glyma.03G071300, Glyma.03G077900, Glyma.03G108200, Glyma.03G118100, Glyma.03G121200, Glyma.03G122700, Glyma.03G128300, Glyma.03G136100, Glyma.03G142500, Glyma.03G150600, Glyma.03G158800, Glyma.03G161300, Glyma.03G185000,
Glyma.03G185400, Glyma.03G190500, Glyma.03G191400, Glyma.03G192000, Glyma.03G199000, Glyma.03G200300, Glyma.03G203500, Glyma.03G205900, Glyma.03G211100, Glyma.03G218000, Glyma.03G224400, Glyma.03G226400, Glyma.03G227800, Glyma.03G234500, Glyma.03G245800, Glyma.03G251100, Glyma.03G259800, Glyma.03G261100, Glyma.04G026900, Glyma.04G029300, Glyma.04G033900, Glyma.04G046300, Glyma.04G046600, Glyma.04G049700, Glyma.04G063100,
Glyma.04G063300, Glyma.04G076000, Glyma.04G084700, Glyma.04G085000, Glyma.04G089400, Glyma.04G099500, Glyma.04G100600, Glyma.04G166200, Glyma.04G168900, Glyma.04G169400, Glyma.04G183400, Glyma.04G183700, Glyma.04G193900, Glyma.04G205400, Glyma.04G210400, Glyma.04G214300, Glyma.04G221700, Glyma.04G225000, Glyma.04G229800, Glyma.04G231300, Glyma.04G234100, Glyma.04G237400, Glyma.04G250600, Glyma.04G251000, Glyma.04G252300,
Glyma.04G253200, Glyma.05G000100, Glyma.05G007800, Glyma.05G012200, Glyma.05G016300, Glyma.05G021500, Glyma.05G028400, Glyma.05G029700, Glyma.05G032500, Glyma.05G035700, Glyma.05G039000, Glyma.05G044200, Glyma.05G088700, Glyma.05G093100, Glyma.05G098900, Glyma.05G100600, Glyma.05G102900, Glyma.05G108400, Glyma.05G126700, Glyma.05G129400, Glyma.05G141100, Glyma.05G162200, Glyma.05G167700, Glyma.05G181400, Glyma.05G182500,
Glyma.05G211900, Glyma.05G212900, Glyma.05G223700, Glyma.05G225500, Glyma.05G226600, Glyma.05G236800, Glyma.05G247400, Glyma.06G025900, Glyma.06G031400, Glyma.06G034400, Glyma.06G040600, Glyma.06G042400, Glyma.06G045400, Glyma.06G046200, Glyma.06G058400, Glyma.06G074400, Glyma.06G078200, Glyma.06G086600, Glyma.06G091300, Glyma.06G092000, Glyma.06G111700, Glyma.06G112200, Glyma.06G116300, Glyma.06G125700, Glyma.06G143700,
Glyma.06G150100, Glyma.06G160100, Glyma.06G160600, Glyma.06G182800, Glyma.06G184400, Glyma.06G184500, Glyma.06G192600, Glyma.06G194000, Glyma.06G194900, Glyma.06G198200, Glyma.06G207700, Glyma.06G209100, Glyma.06G231000, Glyma.06G231500, Glyma.06G233300, Glyma.06G236500, Glyma.06G252300, Glyma.06G276100, Glyma.06G285000, Glyma.06G304400, Glyma.06G309300, Glyma.07G001200, Glyma.07G012000, Glyma.07G013600, Glyma.07G028500,
Glyma.07G036700, Glyma.07G039000, Glyma.07G043400, Glyma.07G051600, Glyma.07G053100, Glyma.07G062200, Glyma.07G085800, Glyma.07G087800, Glyma.07G091400, Glyma.07G097900, Glyma.07G103500, Glyma.07G109600, Glyma.07G116100, Glyma.07G125000, Glyma.07G136600, Glyma.07G140900, Glyma.07G145500, Glyma.07G189000, Glyma.07G215000, Glyma.07G221200, Glyma.07G222000, Glyma.07G246200, Glyma.07G265300, Glyma.08G000400, Glyma.08G000900,
Glyma.08G014500, Glyma.08G016400, Glyma.08G017200, Glyma.08G018300, Glyma.08G022500, Glyma.08G033300, Glyma.08G037300, Glyma.08G049400, Glyma.08G057100, Glyma.08G067500, Glyma.08G084100, Glyma.08G086600, Glyma.08G120600, Glyma.08G124600, Glyma.08G139000, Glyma.08G139100, Glyma.08G160300, Glyma.08G160400, Glyma.08G164800, Glyma.08G172800, Glyma.08G177400, Glyma.08G180000, Glyma.08G185000, Glyma.08G195200, Glyma.08G200700,
Glyma.08G215600, Glyma.08G246400, Glyma.08G249900, Glyma.08G257700, Glyma.08G258500, Glyma.08G259300, Glyma.08G269400, Glyma.08G280200, Glyma.08G291500, Glyma.08G292700, Glyma.08G297500, Glyma.08G315400, Glyma.08G317400, Glyma.08G329300, Glyma.08G331500, Glyma.08G347600, Glyma.08G347800, Glyma.08G355900, Glyma.08G357200, Glyma.08G362700, Glyma.09G005800, Glyma.09G010500, Glyma.09G011800, Glyma.09G016600, Glyma.09G018800,
Glyma.09G032400, Glyma.09G044200, Glyma.09G084400, Glyma.09G109500, Glyma.09G118200, Glyma.09G145400, Glyma.09G153400, Glyma.09G160400, Glyma.09G166100, Glyma.09G177800, Glyma.09G189000, Glyma.09G199800, Glyma.09G204100, Glyma.09G207900, Glyma.09G215300, Glyma.09G216600, Glyma.09G264400, Glyma.09G274200, Glyma.10G027000, Glyma.10G031900, Glyma.10G058300, Glyma.10G072900, Glyma.10G075200, Glyma.10G077800, Glyma.10G081500,
Glyma.10G096200, Glyma.10G107600, Glyma.10G112500, Glyma.10G116800, Glyma.10G124400, Glyma.10G124800, Glyma.10G127500, Glyma.10G128200, Glyma.10G134300, Glyma.10G136400, Glyma.10G159100, Glyma.10G164300, Glyma.10G174900, Glyma.10G178700, Glyma.10G184000, Glyma.10G190600, Glyma.10G191300, Glyma.10G205400, Glyma.10G207500, Glyma.10G216700, Glyma.10G218800, Glyma.10G229100, Glyma.10G240700, Glyma.10G242300, Glyma.10G248400,
Glyma.10G265500, Glyma.10G267200, Glyma.10G285000, Glyma.10G297000, Glyma.11G006300, Glyma.11G013900, Glyma.11G020000, Glyma.11G042500, Glyma.11G050500, Glyma.11G057800, Glyma.11G058100, Glyma.11G061100, Glyma.11G069800, Glyma.11G074300, Glyma.11G076500, Glyma.11G077800, Glyma.11G082700, Glyma.11G109100, Glyma.11G111800, Glyma.11G112700, Glyma.11G114900, Glyma.11G117800, Glyma.11G128300, Glyma.11G131100, Glyma.11G137600,
Glyma.11G158400, Glyma.11G160300, Glyma.11G175800, Glyma.11G177200, Glyma.11G191000, Glyma.11G204200, Glyma.11G208600, Glyma.11G213700, Glyma.11G228000, Glyma.11G230200, Glyma.11G233400, Glyma.11G242200, Glyma.11G253700, Glyma.12G028300, Glyma.12G038000, Glyma.12G038600, Glyma.12G040700, Glyma.12G061000, Glyma.12G063900, Glyma.12G067900, Glyma.12G072900, Glyma.12G091700, Glyma.12G101500, Glyma.12G123200, Glyma.12G123900,
Glyma.12G126300, Glyma.12G141800, Glyma.12G150200, Glyma.12G158400, Glyma.12G159800, Glyma.12G163600, Glyma.12G176500, Glyma.12G182900, Glyma.12G188700, Glyma.12G190500, Glyma.12G203400, Glyma.12G204900, Glyma.12G208000, Glyma.12G211600, Glyma.12G212000, Glyma.12G225700, Glyma.12G225800, Glyma.12G227400, Glyma.13G027800, Glyma.13G032300, Glyma.13G036100, Glyma.13G047300, Glyma.13G048900, Glyma.13G063100, Glyma.13G068900,
Glyma.13G078500, Glyma.13G090600, Glyma.13G095100, Glyma.13G104100, Glyma.13G108600, Glyma.13G112800, Glyma.13G123700, Glyma.13G127800, Glyma.13G144100, Glyma.13G158300, Glyma.13G196200, Glyma.13G204800, Glyma.13G209400, Glyma.13G219300, Glyma.13G228300, Glyma.13G245000, Glyma.13G246900, Glyma.13G252200, Glyma.13G258700, Glyma.13G271300, Glyma.13G279000, Glyma.13G280700, Glyma.13G284100, Glyma.13G325000, Glyma.13G328000,
Glyma.13G330000, Glyma.13G343100, Glyma.13G360500, Glyma.14G006100, Glyma.14G011100, Glyma.14G035500, Glyma.14G035700, Glyma.14G039500, Glyma.14G041500, Glyma.14G049700, Glyma.14G058300, Glyma.14G070800, Glyma.14G080600, Glyma.14G087900, Glyma.14G100900, Glyma.14G103200, Glyma.14G112300, Glyma.14G112700, Glyma.14G115500, Glyma.14G116600, Glyma.14G119300, Glyma.14G123300, Glyma.14G126000, Glyma.14G133300, Glyma.14G136300,
Glyma.14G153400, Glyma.14G155500, Glyma.14G167900, Glyma.14G187500, Glyma.14G207900, Glyma.15G023700, Glyma.15G024000, Glyma.15G034600, Glyma.15G056500, Glyma.15G058300, Glyma.15G061200, Glyma.15G067700, Glyma.15G069200, Glyma.15G077000, Glyma.15G078400, Glyma.15G084200, Glyma.15G101600, Glyma.15G103300, Glyma.15G103800, Glyma.15G107900, Glyma.15G109800, Glyma.15G110400, Glyma.15G115000, Glyma.15G115800, Glyma.15G116300,
Glyma.15G123400, Glyma.15G124900, Glyma.15G128300, Glyma.15G149800, Glyma.15G149900, Glyma.15G152700, Glyma.15G154700, Glyma.15G154800, Glyma.15G159000, Glyma.15G163600, Glyma.15G166300, Glyma.15G211000, Glyma.15G212000, Glyma.15G217800, Glyma.15G231900, Glyma.15G234100, Glyma.15G235900, Glyma.15G262100, Glyma.15G263800, Glyma.16G005300, Glyma.16G018800, Glyma.16G020600, Glyma.16G022200, Glyma.16G026200, Glyma.16G028700,
Glyma.16G035100, Glyma.16G041800, Glyma.16G044400, Glyma.16G062800, Glyma.16G076600, Glyma.16G077800, Glyma.16G091300, Glyma.16G096100, Glyma.16G098400, Glyma.16G102100, Glyma.16G134500, Glyma.16G139400, Glyma.16G166300, Glyma.16G201100, Glyma.16G205700, Glyma.16G205800, Glyma.16G209800, Glyma.17G005700, Glyma.17G013700, Glyma.17G024000, Glyma.17G026000, Glyma.17G026100, Glyma.17G042900, Glyma.17G069500, Glyma.17G074100,
Glyma.17G080100, Glyma.17G089800, Glyma.17G094600, Glyma.17G120300, Glyma.17G121800, Glyma.17G124600, Glyma.17G144400, Glyma.17G160200, Glyma.17G167800, Glyma.17G169400, Glyma.17G172600, Glyma.17G180700, Glyma.17G182900, Glyma.17G202600, Glyma.17G203300, Glyma.17G206900, Glyma.17G211100, Glyma.17G211700, Glyma.17G212200, Glyma.17G217400, Glyma.17G236400, Glyma.17G240700, Glyma.17G242100, Glyma.17G257500, Glyma.17G262000,
Glyma.17G262100, Glyma.18G002400, Glyma.18G005700, Glyma.18G014900, Glyma.18G019400, Glyma.18G041900, Glyma.18G043200, Glyma.18G044200, Glyma.18G045300, Glyma.18G052100, Glyma.18G064700, Glyma.18G083100, Glyma.18G083400, Glyma.18G088200, Glyma.18G101900, Glyma.18G111600, Glyma.18G116600, Glyma.18G121400, Glyma.18G122600, Glyma.18G124200, Glyma.18G124800, Glyma.18G133200, Glyma.18G137500, Glyma.18G139800, Glyma.18G143600,
Glyma.18G149800, Glyma.18G157600, Glyma.18G159000, Glyma.18G159100, Glyma.18G166500, Glyma.18G181800, Glyma.18G182600, Glyma.18G187000, Glyma.18G187200, Glyma.18G195900, Glyma.18G196000, Glyma.18G198900, Glyma.18G202900, Glyma.18G203000, Glyma.18G203400, Glyma.18G213300, Glyma.18G217600, Glyma.18G243200, Glyma.18G259700, Glyma.18G263000, Glyma.18G272200, Glyma.18G277900, Glyma.18G282100, Glyma.18G283500, Glyma.18G286600,
Glyma.18G287300, Glyma.18G297400, Glyma.19G008200, Glyma.19G012400, Glyma.19G013500, Glyma.19G027200, Glyma.19G034300, Glyma.19G037300, Glyma.19G040300, Glyma.19G044400, Glyma.19G047700, Glyma.19G081800, Glyma.19G087300, Glyma.19G107500, Glyma.19G119600, Glyma.19G121700, Glyma.19G125900, Glyma.19G132300, Glyma.19G133500, Glyma.19G136200, Glyma.19G136300, Glyma.19G138000, Glyma.19G142800, Glyma.19G145400, Glyma.19G203500,
Glyma.19G212700, Glyma.19G215000, Glyma.19G220500, Glyma.19G221300, Glyma.19G243300, Glyma.20G007500, Glyma.20G025400, Glyma.20G031900, Glyma.20G046000, Glyma.20G058700, Glyma.20G062700, Glyma.20G069000, Glyma.20G074100, Glyma.20G076400, Glyma.20G077700, Glyma.20G078700, Glyma.20G081700, Glyma.20G083500, Glyma.20G098900, Glyma.20G103300, Glyma.20G106700, Glyma.20G109500, Glyma.20G115800, Glyma.20G116200, Glyma.20G123600,
Glyma.20G130200, Glyma.20G143200, Glyma.20G149900, Glyma.20G157200, Glyma.20G170700, Glyma.20G170900, Glyma.20G172100, Glyma.20G173000, Glyma.20G174000, Glyma.20G179300, Glyma.20G180000, Glyma.20G182900, Glyma.20G183000, Glyma.20G185000, Glyma.20G186400, Glyma.20G193900, Glyma.20G198300, Glyma.20G198800, Glyma.20G199700, Glyma.20G214000, Glyma.20G214900, Glyma.20G218200, Glyma.20G227800, Glyma.20G229600, Glyma.20G247400,
Glyma.20G250000, Glyma.U027600, Glyma.U030500
